Monobactam biosynthesis - Sporomusa sphaeroides
KEGG pathway ssph00261
Organism: Sporomusa sphaeroides (Prokaryotes > Bacteria > other Bacillota > Sporomusa)
The steps and any description are KEGG's general ones. This genome's genes are matched to them by orthology.
Class: Metabolism > Biosynthesis of other secondary metabolites

[Reactions]
* L-Aspartate => 4-Phospho-L-aspartate. ATP + L-Aspartate <=> ADP + 4-Phospho-L-aspartate (R00480, EC 2.7.2.4). Catalysed by aspartate kinase: lysC_1 (SPSPH_017920), lysC_2 (SPSPH_024070).
* Sulfate => Adenylyl sulfate. ATP + Sulfate <=> Diphosphate + Adenylyl sulfate (R00529, EC 2.7.7.4). Catalysed by sulfate adenylyltransferase subunit 1: cysN (SPSPH_008470); sulfate adenylyltransferase subunit 2: cysD (SPSPH_008460).
* Pyruvate + L-Aspartate 4-semialdehyde => (2S,4S)-4-Hydroxy-2,3,4,5-tetrahydrodipicolinate. L-Aspartate 4-semialdehyde + Pyruvate <=> (2S,4S)-4-Hydroxy-2,3,4,5-tetrahydrodipicolinate + H2O (R10147, EC 4.3.3.7). Catalysed by 4-hydroxy-tetrahydrodipicolinate synthase: dapA_1 (SPSPH_017930), dapA_2 (SPSPH_031010), dapA_3 (SPSPH_039260).
* (2S,4S)-4-Hydroxy-2,3,4,5-tetrahydrodipicolinate => 2,3,4,5-Tetrahydrodipicolinate. 2,3,4,5-Tetrahydrodipicolinate + NAD+ + H2O <=> (2S,4S)-4-Hydroxy-2,3,4,5-tetrahydrodipicolinate + NADH + H+ (R04198, EC 1.17.1.8). Catalysed by 4-hydroxy-tetrahydrodipicolinate reductase: dapB_1 (SPSPH_017900), dapB_2 (SPSPH_028920).
* (2S,4S)-4-Hydroxy-2,3,4,5-tetrahydrodipicolinate => 2,3,4,5-Tetrahydrodipicolinate. 2,3,4,5-Tetrahydrodipicolinate + NADP+ + H2O <=> (2S,4S)-4-Hydroxy-2,3,4,5-tetrahydrodipicolinate + NADPH + H+ (R04199, EC 1.17.1.8). Catalysed by 4-hydroxy-tetrahydrodipicolinate reductase: dapB_1, dapB_2.
* (S)-4-Hydroxymandelate => 4-Hydroxyphenylglyoxylate. (S)-4-Hydroxymandelate + Oxygen <=> 4-Hydroxyphenylglyoxylate + Hydrogen peroxide (R06633, EC 1.1.3.46). Catalysed by 4-hydroxymandelate oxidase: lldD (SPSPH_030580).

[Other genes on the map]
* asd (SPSPH_017910): (GenBank) Aspartate-semialdehyde dehydrogenase [K00133; EC 1.2.1.11]
